Isomerases: racemases and epimerases (EC 5.1) in the metabolic network rhea_LEIMA of Leishmania major

- NAD(P)H-hydrate epimerase: (6S)-NADHX <=> (6R)-NADHX [generic compartment 1]. Genes: LMJF_14_1190. EC 5.1.99.6
- NAD(P)H-hydrate epimerase: (6S)-NADPHX <=> (6R)-NADPHX [generic compartment 1]. Genes: LMJF_14_1190. EC 5.1.99.6
